# RNA processing > organelle machinery > RNA modification > C-to-U RNA editing > PPR-type RNA editing factor activities > RNA editing factor (MEF8-group)

Organism: Oryza alta
Source: MapMan bin assignment (PLAZA 5.0)

Genes assigned to this bin (2):
- GWHGAZTO057261
- GWHGAZTO004938

Identifier: 16.11.3.3.4.6
Parent bin: RNA processing > organelle machinery > RNA modification > C-to-U RNA editing > PPR-type RNA editing factor activities
